Organism: Apostasia shenzhenica. Proteins placed by automatic annotation (unreviewed entries).

Sub-pathway: L-leucine from 3-methyl-2-oxobutanoate
Step 1 of 4: 2-isopropylmalate synthase (EC 2.3.3.13). Genes: IPMSB (AXF42_Ash012300, A0A2I0ACU0)
  3-methyl-2-oxobutanoate + acetyl-CoA + H2O = (2S)-2-isopropylmalate + CoA + H(+) [RHEA:21524]
Step 3 of 4: 3-isopropylmalate dehydrogenase (EC 1.1.1.85). Genes: IMDH2 (AXF42_Ash005066, A0A2I0B8C8)
  (2R,3S)-3-isopropylmalate + NAD(+) = 4-methyl-2-oxopentanoate + CO2 + NADH [RHEA:32271]

Pathway: L-leucine biosynthesis (amino-acid biosynthesis) in Apostasia shenzhenica.
